One subsystem of EMBL GEMs Dolichospermum circinale AWQC310F, a genome-scale metabolic model of Dolichospermum circinale AWQC310F: 3 reactions and 5 genes.
The model file names no subsystems; reactions are grouped by the subsystem or pathway that their identifiers have in BiGG, VMH, KEGG or MetaCyc, so a group may be only a fragment of its pathway.

1. Glycolate oxidase, EC 1.1.3.15
   Glycolate + O2 → Glyoxylate + Hydrogen peroxide  (cytosol)
   Genes: WP_028082761.1 and WP_028082762.1 and WP_028084211.1

2. Glyoxylate dehydrogenase, EC 1.2.3.5
   Glyoxylate + H2O + O2 → H+ + Hydrogen peroxide + Oxalate  (cytosol)
   Genes: WP_028085321.1

3. Serine-glyoxilate aminotransferase, EC 2.6.1.45
   Glyoxylate + L-Serine ⇌ Glycine + Hydroxypyruvate  (cytosol)
   Genes: WP_028085347.1

Genes: WP_028085321.1, WP_028082761.1, WP_028082762.1, WP_028084211.1, WP_028085347.1

Subsystem: Glyoxylate and dicarboxylate metabolism